# Cell cycle > mitosis and meiosis > sister chromatid separation > cohesin regulator complex > SMC1/TTN8 component

Organism: Cyanidioschyzon merolae
Source: MapMan bin assignment (Mercator4 X4, Ensembl Plants 39)

Genes assigned to this bin (1):
- CYME_CMI192C (sister-chromatide cohesion complex Cohesin, subunit SMC1)

Identifier: 13.3.5.1.1
Parent bin: Cell cycle > mitosis and meiosis > sister chromatid separation > cohesin regulator complex
